# RNA biosynthesis > RNA polymerase II-dependent transcription > transcription co-activation > MEDIATOR complex > tail module

Organism: Pisum sativum
Source: MapMan bin assignment (PLAZA 5.0)

RNA biosynthesis > RNA polymerase II-dependent transcription > transcription co-activation > MEDIATOR complex > tail module > component MED2/MED29/MED32 (3):
- Psat5g103000
- Psat4g095600
- Psat5g007800

RNA biosynthesis > RNA polymerase II-dependent transcription > transcription co-activation > MEDIATOR complex > tail module > component MED3/MED27 (1):
- Psat3g029200

RNA biosynthesis > RNA polymerase II-dependent transcription > transcription co-activation > MEDIATOR complex > tail module > component MED5/MED24/MED33 (10):
Psat0s2975g0040 Psat0s2975g0200 Psat0s4927g0040 Psat1g052080 Psat1g183800 Psat3g113840 Psat3g126120 Psat3g126160 Psat3g158760 Psat3g158840

RNA biosynthesis > RNA polymerase II-dependent transcription > transcription co-activation > MEDIATOR complex > tail module > component MED14 (3):
Psat3g129120, Psat3g129080, Psat3g007080

RNA biosynthesis > RNA polymerase II-dependent transcription > transcription co-activation > MEDIATOR complex > tail module > component MED15 (9):
- Psat1g053120
- Psat4g143360
- Psat4g189720
- Psat5g216480
- Psat5g304200
- Psat6g121640
- Psat6g121680
- Psat7g148840
- Psat7g257920

RNA biosynthesis > RNA polymerase II-dependent transcription > transcription co-activation > MEDIATOR complex > tail module > component MED16 (2):
- Psat7g112840
- Psat1g206120

RNA biosynthesis > RNA polymerase II-dependent transcription > transcription co-activation > MEDIATOR complex > tail module > component MED23 (2):
Psat2g053360, Psat6g045000

Identifier: 15.3.4.4.3
Parent bin: RNA biosynthesis > RNA polymerase II-dependent transcription > transcription co-activation > MEDIATOR complex
Child terms with annotated genes: RNA biosynthesis > RNA polymerase II-dependent transcription > transcription co-activation > MEDIATOR complex > tail module > component MED2/MED29/MED32 (3); RNA biosynthesis > RNA polymerase II-dependent transcription > transcription co-activation > MEDIATOR complex > tail module > component MED3/MED27 (1); RNA biosynthesis > RNA polymerase II-dependent transcription > transcription co-activation > MEDIATOR complex > tail module > component MED5/MED24/MED33 (10); RNA biosynthesis > RNA polymerase II-dependent transcription > transcription co-activation > MEDIATOR complex > tail module > component MED14 (3); RNA biosynthesis > RNA polymerase II-dependent transcription > transcription co-activation > MEDIATOR complex > tail module > component MED15 (9); RNA biosynthesis > RNA polymerase II-dependent transcription > transcription co-activation > MEDIATOR complex > tail module > component MED16 (2); RNA biosynthesis > RNA polymerase II-dependent transcription > transcription co-activation > MEDIATOR complex > tail module > component MED23 (2)
